A KEGG organism pathway
Organism: Clostridium bornimense (Prokaryotes > Bacteria > Clostridia > Clostridium)
Projected from a reference pathway through KEGG orthologs, so not all of it need apply to this organism.

Reaction sequence 1 (genes listed for only part of it)
(1) CO2 + D-Ribulose 1,5-bisphosphate => 3-Phospho-D-glycerate. Reaction R00024. No gene is listed for this step.
(2) 3-Phospho-D-glycerate => 3-Phospho-D-glyceroyl phosphate. ATP + 3-Phospho-D-glycerate <=> ADP + 3-Phospho-D-glyceroyl phosphate (R01512, EC 2.7.2.3). Catalysed by phosphoglycerate kinase: pgk (CM240_0989).
(3) 3-Phospho-D-glyceroyl phosphate => D-Glyceraldehyde 3-phosphate. D-Glyceraldehyde 3-phosphate + Orthophosphate + NAD+ <=> 3-Phospho-D-glyceroyl phosphate + NADH + H+ (R01061, EC 1.2.1.12). Catalysed by glyceraldehyde 3-phosphate dehydrogenase (phosphorylating): gap (CM240_0988).
(4) D-Glyceraldehyde 3-phosphate <=> Glycerone phosphate (R01015, EC 5.3.1.1). Catalysed by triosephosphate isomerase (TIM): tpiA (CM240_0990).
(5) D-Glyceraldehyde 3-phosphate + Glycerone phosphate => D-Fructose 1,6-bisphosphate. D-Fructose 1,6-bisphosphate <=> Glycerone phosphate + D-Glyceraldehyde 3-phosphate (R01068, EC 4.1.2.13). Catalysed by fructose-bisphosphate aldolase, class II: fba (CM240_1099).
(6) D-Fructose 1,6-bisphosphate => D-Fructose 6-phosphate. Reaction R00762. No gene is listed for this step.
(7) D-Fructose 6-phosphate + D-Glyceraldehyde 3-phosphate <=> D-Erythrose 4-phosphate + D-Xylulose 5-phosphate (R01067, EC 2.2.1.1). Catalysed by transketolase: CM240_2366, CM240_2367.
(8) D-Erythrose 4-phosphate + Glycerone phosphate => Sedoheptulose 1,7-bisphosphate. Sedoheptulose 1,7-bisphosphate <=> Glycerone phosphate + D-Erythrose 4-phosphate (R01829, EC 4.1.2.13). Catalysed by fructose-bisphosphate aldolase, class II: fba.
(9) From the product of step 7: D-Erythrose 4-phosphate + D-Fructose 6-phosphate => Sedoheptulose 7-phosphate + D-Glyceraldehyde 3-phosphate. Reaction R08575. No gene is listed for this step.
(10) From the product of step 8: Sedoheptulose 1,7-bisphosphate => Sedoheptulose 7-phosphate. Reaction R01845. No gene is listed for this step.
(11) Sedoheptulose 7-phosphate + D-Glyceraldehyde 3-phosphate <=> D-Ribose 5-phosphate + D-Xylulose 5-phosphate (R01641, EC 2.2.1.1). Catalysed by transketolase: CM240_2366, CM240_2367.
(12) D-Ribose 5-phosphate <=> D-Ribulose 5-phosphate (R01056, EC 5.3.1.6). Catalysed by ribose 5-phosphate isomerase B: CM240_2293.
(13) From the product of step 11: D-Xylulose 5-phosphate => D-Ribulose 5-phosphate. D-Ribulose 5-phosphate <=> D-Xylulose 5-phosphate (R01529, EC 5.1.3.1). Catalysed by ribulose-phosphate 3-epimerase: rpe (CM240_1914).
(14) D-Ribulose 5-phosphate => D-Ribulose 1,5-bisphosphate. Reaction R01523. No gene is listed for this step.

Further reactions
* Pyruvate => Phosphoenolpyruvate. ATP + Pyruvate + Orthophosphate <=> AMP + Phosphoenolpyruvate + Diphosphate (R00206, EC 2.7.9.1). Catalysed by pyruvate, orthophosphate dikinase: ppdK (CM240_1573).

This pathway is Carbon fixation in photosynthetic organisms - Clostridium bornimense.
KEGG pathway clt00710
Class: Metabolism > Energy metabolism
